Organism: Oryza sativa ssp. indica
Source: MapMan bin assignment (PLAZA 5.0)

Genes assigned to this bin (2):
- OsR498G0100143300.01
- OsR498G0511292500.01

MapMan bin: RNA biosynthesis > transcriptional regulation > AP2/ERF  transcription factor superfamily > transcription factor (AP2-RAV)
Identifier: 15.5.7.5
Parent bin: RNA biosynthesis > transcriptional regulation > AP2/ERF  transcription factor superfamily
